Organism: Puniceispirillum marinum (SeqCode). Proteins placed by automatic annotation (unreviewed entries).

Sub-pathway: CMP-3-deoxy-D-manno-octulosonate from 3-deoxy-D-manno-octulosonate and CTP
Step 1 of 1: 3-deoxy-manno-octulosonate cytidylyltransferase (EC 2.7.7.38). Genes: kdsB (SAR116_1487, D5BTY3)
  3-deoxy-alpha-D-manno-oct-2-ulosonate + CTP = CMP-3-deoxy-beta-D-manno-octulosonate + diphosphate [RHEA:23448]

Pathway: CMP-3-deoxy-D-manno-octulosonate biosynthesis (nucleotide-sugar biosynthesis) in Puniceispirillum marinum (SeqCode).
